A KEGG organism pathway
Organism: Denitrificimonas caeni (Prokaryotes > Bacteria > other Gammaproteobacteria > Denitrificimonas)
Projected from a reference pathway through KEGG orthologs, so not all of it need apply to this organism.

## Reaction sequence 1
(1) L-Glutamate => L-Glutamyl-tRNA(Glu). tRNA(Glu) + L-Glutamate + ATP <=> L-Glutamyl-tRNA(Glu) + Diphosphate + AMP (R05578, EC 6.1.1.17). Catalysed by glutamyl-tRNA synthetase: gltX (O6P33_08750).
(2) L-Glutamyl-tRNA(Glu) => (S)-4-Amino-5-oxopentanoate. L-Glutamyl-tRNA(Glu) + NADPH + H+ <=> (S)-4-Amino-5-oxopentanoate + tRNA(Glu) + NADP+ (R04109, EC 1.2.1.70). Catalysed by glutamyl-tRNA reductase: hemA (O6P33_05385).
(3) (S)-4-Amino-5-oxopentanoate => 5-Aminolevulinate. 5-Aminolevulinate <=> (S)-4-Amino-5-oxopentanoate (R02272, EC 5.4.3.8). Catalysed by glutamate-1-semialdehyde 2,1-aminomutase: hemL (O6P33_00105).
(4) 5-Aminolevulinate => Porphobilinogen. 2 5-Aminolevulinate <=> Porphobilinogen + 2 H2O (R00036, EC 4.2.1.24). Catalysed by porphobilinogen synthase: hemB (O6P33_03330).
(5) Porphobilinogen => Hydroxymethylbilane. 4 Porphobilinogen + H2O <=> Hydroxymethylbilane + 4 Ammonia (R00084, EC 2.5.1.61). Catalysed by hydroxymethylbilane synthase: hemC (O6P33_00190).
(6) Hydroxymethylbilane => Uroporphyrinogen III. Hydroxymethylbilane <=> Uroporphyrinogen III + H2O (R03165, EC 4.2.1.75). Catalysed by uroporphyrinogen-III synthase: O6P33_00195.
(7) Uroporphyrinogen III => Coproporphyrinogen III. Uroporphyrinogen III <=> Coproporphyrinogen III + 4 CO2 (R03197, EC 4.1.1.37). Catalysed by uroporphyrinogen decarboxylase: hemE (O6P33_01970).
(8) Coproporphyrinogen III => Protoporphyrinogen IX. Coproporphyrinogen III + Oxygen <=> Protoporphyrinogen IX + 2 CO2 + 2 H2O (R03220, EC 1.3.3.3). Catalysed by coproporphyrinogen III oxidase: hemF (O6P33_03050). Alternatively: Coproporphyrinogen III + 2 S-Adenosyl-L-methionine <=> Protoporphyrinogen IX + 2 CO2 + 2 L-Methionine + 2 5'-Deoxyadenosine (R06895, EC 1.3.98.3). Catalysed by oxygen-independent coproporphyrinogen III oxidase: hemN (O6P33_08195), hemN (O6P33_06605).
(9) Protoporphyrinogen IX => Protoporphyrin. Protoporphyrinogen IX + 3 Acceptor <=> Protoporphyrin + 3 Reduced acceptor (R12605, EC 1.3.99.-). Catalysed by protoporphyrinogen IX oxidase: hemJ (O6P33_00940).
(10) Protoporphyrin => Heme. Protoporphyrin + Fe2+ <=> Heme + 2 H+ (R00310, EC 4.98.1.1). Catalysed by protoporphyrin/coproporphyrin ferrochelatase: hemH (O6P33_04055).

## Reaction sequence 2
(1) L-Glutamyl-tRNA(Glu) => (S)-4-Amino-5-oxopentanoate. Reaction R04109 (hemA), as in step 2 of reaction sequence 1.
(2) (S)-4-Amino-5-oxopentanoate => 5-Aminolevulinate. Reaction R02272 (hemL), as in step 3 of reaction sequence 1.
(3) 5-Aminolevulinate => Porphobilinogen. Reaction R00036 (hemB), as in step 4 of reaction sequence 1.
(4) Porphobilinogen => Hydroxymethylbilane. Reaction R00084 (hemC), as in step 5 of reaction sequence 1.
(5) Hydroxymethylbilane => Uroporphyrinogen III. Reaction R03165 (O6P33_00195), as in step 6 of reaction sequence 1.
(6) Uroporphyrinogen III => Precorrin 2. 2 S-Adenosyl-L-methionine + Uroporphyrinogen III <=> 2 S-Adenosyl-L-homocysteine + Precorrin 2 (R03194, EC 2.1.1.107). Catalysed by uroporphyrin-III C-methyltransferase / precorrin-2 dehydrogenase / sirohydrochlorin ferrochelatase: cysG (O6P33_10575); uroporphyrin-III C-methyltransferase: cobA (O6P33_01725), cobA (O6P33_06735); uroporphyrin-III C-methyltransferase: O6P33_00200.
(7) Precorrin 2 => Sirohydrochlorin. Precorrin 2 + NAD+ <=> Sirohydrochlorin + NADH + H+ (R03947, EC 1.3.1.76). Catalysed by uroporphyrin-III C-methyltransferase / precorrin-2 dehydrogenase / sirohydrochlorin ferrochelatase: cysG.
(8) Sirohydrochlorin => Siroheme. Siroheme + 2 H+ <=> Fe2+ + Sirohydrochlorin (R02864, EC 4.99.1.4). Catalysed by uroporphyrin-III C-methyltransferase / precorrin-2 dehydrogenase / sirohydrochlorin ferrochelatase: cysG.

## Further reactions
  Cob(II)yrinate a,c diamide => Adenosyl cobyrinate a,c diamide. 2 ATP + 2 Cob(II)yrinate a,c diamide + [Reduced NADPH---hemoprotein reductase] <=> 2 Triphosphate + 2 Adenosyl cobyrinate a,c diamide + [Oxidized NADPH---hemoprotein reductase] (R12184, EC 2.5.1.17). Catalysed by cob(I)alamin adenosyltransferase: O6P33_12845.
  Dimethylbenzimidazole => N1-(5-Phospho-alpha-D-ribosyl)-5,6-dimethylbenzimidazole. Nicotinate D-ribonucleotide + Dimethylbenzimidazole <=> Nicotinate + N1-(5-Phospho-alpha-D-ribosyl)-5,6-dimethylbenzimidazole + H+ (R04148, EC 2.4.2.21). Catalysed by nicotinate-nucleotide--dimethylbenzimidazole phosphoribosyltransferase: cobT (O6P33_09270).
  Adenosine-GDP-cobinamide + alpha-Ribazole => Cobamide coenzyme. Cobamide coenzyme + GMP <=> Adenosine-GDP-cobinamide + alpha-Ribazole (R05223, EC 2.7.8.26). Catalysed by adenosylcobinamide-GDP ribazoletransferase: cobS (O6P33_09280).
  Coproporphyrin III => Fe-coproporphyrin III. Fe-coproporphyrin III + 2 H+ <=> Coproporphyrin III + Fe2+ (R11329, EC 4.99.1.9). Catalysed by protoporphyrin/coproporphyrin ferrochelatase: hemH.
  Siroheme => 12,18-Didecarboxysiroheme. Siroheme <=> 12,18-Didecarboxysiroheme + 2 CO2 (R12000, EC 4.1.1.111). Catalysed by siroheme decarboxylase: O6P33_06745, O6P33_06750, O6P33_06755, O6P33_06760.
  Cob(I)yrinate a,c diamide => Adenosyl cobyrinate a,c diamide. Cob(I)yrinate a,c diamide + ATP <=> Adenosyl cobyrinate a,c diamide + Triphosphate (R05220, EC 2.5.1.17). Catalysed by cob(I)alamin adenosyltransferase: O6P33_12845.
  Uroporphyrinogen I => Coproporphyrinogen I. Uroporphyrinogen I <=> Coproporphyrinogen I + 4 CO2 (R04972, EC 4.1.1.37). Catalysed by uroporphyrinogen decarboxylase: hemE.
  Fe2+ => Fe3+. Oxygen + 4 Fe2+ + 4 H+ <=> 4 Fe3+ + 2 H2O (R00078, EC 1.16.3.1). Catalysed by bacterioferritin: bfr (O6P33_02250), bfr (O6P33_02835).
  Dihydro-heme d1 => Heme d1. Dihydro-heme d1 + Acceptor <=> Heme d1 + Reduced acceptor (R12698). Catalysed by dihydro-heme d1 dehydrogenase: O6P33_06730.
  Cob(I)alamin => Cobamide coenzyme. ATP + Cob(I)alamin <=> Triphosphate + Cobamide coenzyme (R01492, EC 2.5.1.17). Catalysed by cob(I)alamin adenosyltransferase: O6P33_12845.
  Cobinamide => Adenosyl cobinamide. ATP + Cobinamide <=> Triphosphate + Adenosyl cobinamide (R07268, EC 2.5.1.17). Catalysed by cob(I)alamin adenosyltransferase: O6P33_12845.

The pathway described above: Porphyrin metabolism - Denitrificimonas caeni
KEGG pathway dce00860
Class: Metabolism > Metabolism of cofactors and vitamins

## Modules complete in this genome
  Heme biosynthesis, plants and bacteria, glutamate => heme (M00121)
  Siroheme biosynthesis, glutamyl-tRNA => siroheme (M00846)
